Organism: Paenarthrobacter nitroguajacolicus. Proteins placed by automatic annotation (unreviewed entries).

Member: purine-nucleoside phosphorylase (EC 2.4.2.1). Genes: FQP90_21975 (A0A558GMZ7)
  a purine 2'-deoxy-D-ribonucleoside + phosphate = a purine nucleobase + 2-deoxy-alpha-D-ribose 1-phosphate [RHEA:36431]

Pathway: purine nucleoside salvage (purine metabolism) in Paenarthrobacter nitroguajacolicus.
